Purine nucleoside salvage in Flintibacter faecis

Class: Purine metabolism. Proteins placed by automatic annotation (unreviewed entries).

Member: purine-nucleoside phosphorylase (EC 2.4.2.1). Genes: H8S55_07960 (A0A8J6J3V9)
  a purine 2'-deoxy-D-ribonucleoside + phosphate = a purine nucleobase + 2-deoxy-alpha-D-ribose 1-phosphate [RHEA:36431]
